MapMan bin: Coenzyme metabolism > coenzyme A biosynthesis > pantothenate biosynthesis
Species: Vaccinium macrocarpon
Database: MapMan bin assignment (PLAZA 5.0)
Identifier: 7.4.1
Parent bin: Coenzyme metabolism > coenzyme A biosynthesis
Child terms with annotated genes: Coenzyme metabolism > coenzyme A biosynthesis > pantothenate biosynthesis > ketopantoate hydroxymethyltransferase (1); Coenzyme metabolism > coenzyme A biosynthesis > pantothenate biosynthesis > pantoate:beta-alanine ligase (4)

Coenzyme metabolism > coenzyme A biosynthesis > pantothenate biosynthesis > ketopantoate hydroxymethyltransferase (1):
- vmacro13227

Coenzyme metabolism > coenzyme A biosynthesis > pantothenate biosynthesis > pantoate:beta-alanine ligase (4):
vmacro02749 vmacro15781 vmacro15783 vmacro23327
